# Cyanoamino acid metabolism - Halomonas cupida
KEGG pathway hck00460
Organism: Halomonas cupida (Prokaryotes > Bacteria > other Gammaproteobacteria > Halomonas)
The steps and any description are KEGG's general ones. This genome's genes are matched to them by orthology.
Class: Metabolism > Metabolism of other amino acids

Reactions:
- L-Asparagine => L-Aspartate. L-Asparagine + H2O <=> L-Aspartate + Ammonia (R00485, EC 3.5.1.1). Catalysed by L-asparaginase: MRB56_12105, MRB56_12345.
- 3-Cyano-L-alanine => gamma-Glutamyl-beta-cyanoalanine. 3-Cyano-L-alanine + L-Glutamate <=> gamma-Glutamyl-beta-cyanoalanine + H2O (R03970, EC 2.3.2.2). Catalysed by gamma-glutamyltranspeptidase / glutathione hydrolase: MRB56_05710, MRB56_12450, MRB56_15225.
- 3-Aminopropiononitrile => gamma-Glutamyl-beta-aminopropiononitrile. 3-Aminopropiononitrile + L-Glutamate <=> gamma-Glutamyl-beta-aminopropiononitrile + H2O (R03971, EC 2.3.2.2). Catalysed by gamma-glutamyltranspeptidase / glutathione hydrolase: MRB56_05710, MRB56_12450, MRB56_15225.
- Glycine <=> L-Serine. 5,10-Methylenetetrahydrofolate + Glycine + H2O <=> Tetrahydrofolate + L-Serine (R00945, EC 2.1.2.1). Catalysed by glycine hydroxymethyltransferase: MRB56_18205, MRB56_18575.
